# RNA biosynthesis > RNA polymerase III-dependent transcription > TFIIIb transcription factor complex > component BRF1

Organism: Brassica rapa
Source: MapMan bin assignment (PLAZA 5.0)

Genes assigned to this bin (2):
- BraA03t12771Z
- BraA05t19037Z

Identifier: 15.4.3.1
Parent bin: RNA biosynthesis > RNA polymerase III-dependent transcription > TFIIIb transcription factor complex
